Organism: Trichoplusia ni. Proteins placed by automatic annotation (unreviewed entries).

Member: tRNA carboxymethyluridine synthase (EC 2.3.1.311). Genes: LOC113494549 (A0A7E5VKB9)
  uridine(34) in tRNA + acetyl-CoA + S-adenosyl-L-methionine + H2O = 5-(carboxymethyl)uridine(34) in tRNA + 5'-deoxyadenosine + L-methionine + CoA + 2 H(+) [RHEA:61020]
Other members. Genes: LOC113491649 (A0A7E5V8B5), LOC113492158 (A0A7E5VAJ1), LOC113503176 (A0A7E5WKE4), LOC113503364 (A0A7E5WLQ1), LOC113504443 (A0A7E5WQA6), LOC113504523 (A0A7E5WQN9), LOC113508263 (A0A7E5X1H9), LOC113508935 (A0A7E5X3X3)

Pathway: 5-methoxycarbonylmethyl-2-thiouridine-tRNA biosynthesis (trna modification) in Trichoplusia ni.
